Iron-sulfur cluster biosynthesis in Pedobacter rhizosphaerae

Class: Cofactor biosynthesis. Proteins placed by automatic annotation (unreviewed entries).

Member: cysteine desulfurase (EC 2.8.1.7). Genes: iscS (SAMN04488023_109122, A0A1H9PC15)
  (sulfur carrier)-H + L-cysteine = (sulfur carrier)-SH + L-alanine [RHEA:43892]
